# Monobactam biosynthesis - Magnetococcus marinus
KEGG pathway mgm00261
Organism: Magnetococcus marinus (Prokaryotes > Bacteria > other Pseudomonadota > Magnetococcus)
Genes are placed on KEGG's reference pathway by orthology. The organism may not use every step.
Class: Metabolism > Biosynthesis of other secondary metabolites

Monobactams are beta-lactam antibiotics containing a monocyclic beta-lactam nucleus, which is structurally different from penicillin and cephalosporin core structures with another fused ring. This diagram shows biosynthesis of nocardicin A, a naturally occurring monobactam, via the pentapeptide formed by condensation of L-4-hydroxyphenylglycine (L-pHPG), L-arginine and L-serine. Other naturally occurring monobactams are also shown but the biosynthetic pathway is not yet fully characterized. Sulfazecin and other 3-aminomonobactamic acid derivatives are derived from serine or threonine, and tabtoxinine-beta-lactam is a phytotoxin. Aztreonam, a synthetic monobactam originally isolated as SQ 26,180 from Chromobacterium violaceum, is the first clinically used monobactam.

Reactions
  L-Aspartate => 4-Phospho-L-aspartate. ATP + L-Aspartate <=> ADP + 4-Phospho-L-aspartate (R00480, EC 2.7.2.4). Catalysed by aspartate kinase: Mmc1_0966.
  Sulfate => Adenylyl sulfate. ATP + Sulfate <=> Diphosphate + Adenylyl sulfate (R00529, EC 2.7.7.4). Catalysed by bifunctional enzyme CysN/CysC: Mmc1_1018; sulfate adenylyltransferase subunit 2: Mmc1_1017.
  Pyruvate + L-Aspartate 4-semialdehyde => (2S,4S)-4-Hydroxy-2,3,4,5-tetrahydrodipicolinate. L-Aspartate 4-semialdehyde + Pyruvate <=> (2S,4S)-4-Hydroxy-2,3,4,5-tetrahydrodipicolinate + H2O (R10147, EC 4.3.3.7). Catalysed by 4-hydroxy-tetrahydrodipicolinate synthase: Mmc1_3473.
  (2S,4S)-4-Hydroxy-2,3,4,5-tetrahydrodipicolinate => 2,3,4,5-Tetrahydrodipicolinate. 2,3,4,5-Tetrahydrodipicolinate + NAD+ + H2O <=> (2S,4S)-4-Hydroxy-2,3,4,5-tetrahydrodipicolinate + NADH + H+ (R04198, EC 1.17.1.8). Catalysed by 4-hydroxy-tetrahydrodipicolinate reductase: Mmc1_0512.
  (2S,4S)-4-Hydroxy-2,3,4,5-tetrahydrodipicolinate => 2,3,4,5-Tetrahydrodipicolinate. 2,3,4,5-Tetrahydrodipicolinate + NADP+ + H2O <=> (2S,4S)-4-Hydroxy-2,3,4,5-tetrahydrodipicolinate + NADPH + H+ (R04199, EC 1.17.1.8). Catalysed by 4-hydroxy-tetrahydrodipicolinate reductase: Mmc1_0512.

Other genes on the map
  Mmc1_1782: aspartate semialdehyde dehydrogenase [K00133; EC 1.2.1.11]
